Mycolic acid biosynthesis in Ornithinimicrobium pratense

Class: Lipid metabolism. Proteins placed by automatic annotation (unreviewed entries).

Member: enoyl-[acyl-carrier-protein] reductase (NADH) (EC 1.3.1.9). Genes: fabI (FY030_08320, A0A5J6V4N0)
  a 2,3-saturated acyl-[ACP] + NAD(+) = a (2E)-enoyl-[ACP] + NADH + H(+) [RHEA:10240]
